AGORA2 Corynebacterium ammoniagenes DSM 20306: genome-scale metabolic model of Corynebacterium ammoniagenes DSM 20306 (version 2.01)
AGORA2 reconstructs the metabolism of human-associated microbes: drafts from KBase/ModelSEED refined with the DEMETER pipeline (Heinken et al. 2023, PMID 36658342).

The model has 1297 reactions, 1153 metabolites and 813 genes. Metabolites by compartment: cytosol 1027, extracellular space 126.

Subsystems (reactions, genes):
- Exchange/demand reaction: 144, 101
- Transport, extracellular: 138, 89
- Glycerophospholipid metabolism: 126, 14
- Fatty acid synthesis: 114, 12
- Nucleotide interconversion: 56, 31
- Cell wall biosynthesis: 47, 20
- Valine, leucine, and isoleucine metabolism: 31, 25
- Folate metabolism: 31, 27
- Glycolysis/gluconeogenesis: 29, 34
- Methionine and cysteine metabolism: 24, 20
- Ubiquinone and other terpenoid-quinone biosynthesis: 23, 11
- Reactions with no subsystem: 23, 29
- Arginine and proline metabolism: 22, 25
- Citric acid cycle: 21, 21
- Phenylalanine metabolism: 19, 20
- Pentose phosphate pathway: 19, 18
- Peptide metabolism: 18, 6
- Glycine, serine, alanine, and threonine metabolism: 18, 26
- Terpenoid backbone biosynthesis: 18, 9
- NAD metabolism: 17, 18
- Histidine metabolism: 17, 19
- Pyruvate metabolism: 15, 19
- Vitamin B2 metabolism: 15, 13
- Thiamine metabolism: 14, 17
- Propanoate metabolism: 13, 19
- Tryptophan metabolism: 13, 17
- Aminosugar metabolism: 13, 12
- CoA synthesis: 12, 11
- Vitamin B12 metabolism: 12, 6
- Purine synthesis: 12, 14
- Inositol phosphate metabolism: 11, 11
- Tyrosine metabolism: 11, 15
- Lysine metabolism: 11, 13
- Alanine and aspartate metabolism: 11, 13
- Benzoate degradation: 10, 12
- Pyrimidine synthesis: 10, 13
- Pyrimidine catabolism: 10, 6
- Heme synthesis: 10, 11
- Starch and sucrose metabolism: 9, 6
- Fructose and mannose metabolism: 9, 11
- Pentose and glucuronate interconversions: 8, 11
- Vitamin B6 metabolism: 8, 10
- Glutamate metabolism: 8, 8
- Fatty acid oxidation: 8, 4
- Sulfur metabolism: 8, 10
- Glyoxylate and dicarboxylate metabolism: 8, 10
- Urea cycle: 7, 6
- Butanoate metabolism: 5, 6
- Unassigned: 5, 6
- Beta-alanine metabolism: 4, 7
- Purine catabolism: 4, 7
- Nucleotide salvage pathway: 4, 4
- Ascorbate and aldarate metabolism: 4, 3
- Galactose metabolism: 4, 4
- Cholesterol metabolism: 4, 3
- ROS detoxification: 3, 4
- Biotin metabolism: 2, 3
- Oxidative phosphorylation: 2, 5
- Nucleotide sugar metabolism: 2, 2
- tRNA Charging: 2, 2
- Miscellaneous: 2, 2
- Selenoamino acid metabolism: 2, 2
- Lipopolysaccharide biosynthesis: 2, 2
- Nitrogen metabolism: 2, 1
- Bile acid synthesis: 2, 4
- Aminobenzoate degradation: 1, 2
- Drug metabolism: 1, 1
- Glutathione metabolism: 1, 6
- Tetrahydrobiopterin metabolism: 1, 1
- Squalene and cholesterol synthesis: 1, 1
- Aminophosphonate metabolism: 1, 1
- Methane metabolism: 1, 1
- Vitamin A metabolism: 1, 2
- Lipoate metabolism: 1, 1
- Others: 1, 1
- CoA catabolism: 1, 1

Biomass reaction biomass396: 0.0030965 10-Formyltetrahydrofolate + 0.0030965 2-Demethylmenaquinone 8 + 0.0030965 5-Methyltetrahydrofolate + 0.0030965 acyl carrier protein + 0.025011 Peptidoglycan polymer (n subunits) + 0.0030965 Adenosylcobalamin + 0.42793 L-alanine + 0.0030965 S-Adenosyl-L-methionine + 0.2467 L-arginine + 0.20083 L-asparagine + 0.20083 L-aspartate + 40.1102 ATP + 0.0030965 calcium(2+) + 0.0030965 Chloride + 0.010648 cardiolipin (tetraoctadecanoyl, n-C18:0) + 0.010648 cardiolipin (14-methyl-hexadecanoyl, anteiso-C17) + 0.010648 cardiolipin (15-methyl-hexadecanoyl, iso-C17) + 0.0030965 Coenzyme A + 0.0030965 Co2+ + 0.084104 CTP + 0.0030965 Cu2+ + 0.076146 L-cysteine + 0.01424 dATP + 0.017799 dCTP + 0.017799 dGTP + DNA replication + 0.01424 dTTP + 0.0030965 Flavin adenine dinucleotide oxidized + 0.0030965 Fe2+ + 0.0030965 Fe3+ + 0.21909 L-glutamine + 0.21909 L-glutamate + 0.50987 Glycine + 0.001806 glycerol teichoic acid (n=45), linked, unsubstituted + 0.001806 glycerol teichoic acid (n=45), linked, D-ala substituted + 0.001806 glycerol teichoic acid (n=45), linked, glucose substituted + 0.0030965 Reduced glutathione + 0.13541 GTP + 35.5403 Water + 0.079264 L-histidine + 0.2418 L-isoleucine + 0.0030965 potassium + 0.37539 L-leucine + 0.28544 L-lysine + 0.1278 L-methionine + 0.0030965 magnesium + 0.0030965 Mn2+ + 0.0030965 Menaquinone 8 + 0.0030965 Nicotinamide adenine dinucleotide + 0.0030965 Nicotinamide adenine dinucleotide phosphate + 0.010648 phosphatidylethanolamine (dioctadecanoyl, n-C18:0) + 0.010648 Phosphatidylethanolamine (14-methyl-hexadecanoyl, anteiso-C17) + 0.010648 Phosphatidylethanolamine (15-methyl-hexadecanoyl, iso-C17) + 0.010648 Phosphatidylglycerol (dioctadecanoyl, n-C18:0) + 0.010648 Phosphatidylglycerol (14-methyl-hexadecanoyl, anteiso-C17) + 0.010648 Phosphatidylglycerol (15-methyl-hexadecanoyl, iso-C17) + 0.15452 L-phenylalanine + 0.0030965 Protoheme + 0.18435 L-proline + Protein biosynthesis + 0.0030965 Putrescine + 0.0030965 Pyridoxal 5-phosphate + 0.0030965 Ubiquinone-8 + 0.0030965 Riboflavin + RNA transcription + 0.17946 L-serine + 0.0030965 Siroheme + 0.0030965 sulfate + 0.0030965 Spermidine + 0.001885 minor teichoic acid (acetylgalactosamine glucose phosphate, n=30) + 0.0030965 5,6,7,8-Tetrahydrofolate + 0.0030965 Thiamine diphosphate + 0.21107 L-threonine + 0.047202 L-tryptophan + 0.12068 L-tyrosine + 0.025011 Undecaprenyl diphosphate + 0.001806 UDP-D-glucuronate + 0.090832 UTP + 0.35223 L-valine + 0.0030965 Zinc => 0.025011 Peptidoglycan polymer (n-1 subunits) + 40 ADP + 0.0030965 apoprotein + Produced biomass + 0.0030965 Cobinamide + 0.0030965 5,6-Dimethylbenzimidazole + 40 proton + 39.9969 hydrogenphosphate + 0.4846 Diphosphate